Pathway: Pyrimidine metabolism - Thioflavicoccus mobilis
KEGG pathway tmb00240
Organism: Thioflavicoccus mobilis (Prokaryotes > Bacteria > other Gammaproteobacteria > Thioflavicoccus)
Derived from the reference map by orthology, which does not show that the pathway is active here.
Class: Metabolism > Nucleotide metabolism

## Pyrimidine deoxyribonucleotide biosynthesis, UDP => dTTP (module M00938, complete in this genome)
1) UDP => dUDP. dUDP + Thioredoxin disulfide + H2O <=> Thioredoxin + UDP (R02018, EC 1.17.4.1). Catalysed by ribonucleoside-diphosphate reductase alpha chain: Thimo_2162, Thimo_1213; ribonucleoside-diphosphate reductase beta chain: Thimo_1698.
2) dUDP <=> dUTP. ATP + dUDP <=> ADP + dUTP (R02331, EC 2.7.4.6). Catalysed by nucleoside-diphosphate kinase: Thimo_1894.
3) dUTP => dUMP. dUTP + H2O <=> dUMP + Diphosphate (R02100, EC 3.6.1.23). Catalysed by dUTP diphosphatase: Thimo_0740.
4) dUMP => dTMP. dUMP + 5,10-Methylenetetrahydrofolate <=> Dihydrofolate + dTMP (R02101, EC 2.1.1.45). Catalysed by thymidylate synthase: Thimo_3375.
5) dTMP => dTDP. ATP + dTMP <=> ADP + dTDP (R02094, EC 2.7.4.9). Catalysed by dTMP kinase: Thimo_2375.
6) dTDP <=> dTTP. ATP + dTDP <=> ADP + dTTP (R02093, EC 2.7.4.6). Catalysed by nucleoside-diphosphate kinase: Thimo_1894.

## Pyrimidine ribonucleotide biosynthesis, UMP => UDP/UTP,CDP/CTP (module M00052, complete in this genome)
1) UMP <=> UDP. ATP + UMP <=> ADP + UDP (R00158, EC 2.7.4.22). Catalysed by uridylate kinase: Thimo_0721.
2) UDP <=> UTP. ATP + UDP <=> ADP + UTP (R00156, EC 2.7.4.6). Catalysed by nucleoside-diphosphate kinase: Thimo_1894.
3) UTP => CTP. ATP + UTP + Ammonia <=> ADP + Orthophosphate + CTP (R00571, EC 6.3.4.2). Catalysed by CTP synthase: Thimo_1321. Alternatively: ATP + UTP + L-Glutamine + H2O <=> ADP + Orthophosphate + CTP + L-Glutamate (R00573, EC 6.3.4.2). Catalysed by CTP synthase: Thimo_1321.
4) CTP <=> CDP. ATP + CDP <=> ADP + CTP (R00570, EC 2.7.4.6). Catalysed by nucleoside-diphosphate kinase: Thimo_1894.

## Deoxyribonucleotide biosynthesis, ADP/GDP/CDP/UDP => dATP/dGTP/dCTP/dUTP (module M00053, complete in this genome)
1) ADP => dADP. dADP + Thioredoxin disulfide + H2O <=> Thioredoxin + ADP (R02017, EC 1.17.4.1). Catalysed by ribonucleoside-diphosphate reductase alpha chain: Thimo_2162, Thimo_1213; ribonucleoside-diphosphate reductase beta chain: Thimo_1698.
2) dADP => dATP. ATP + dADP <=> ADP + dATP (R01137, EC 2.7.4.6). Catalysed by nucleoside-diphosphate kinase: Thimo_1894.
3) New starting compound: GDP => dGDP. dGDP + Thioredoxin disulfide + H2O <=> GDP + Thioredoxin (R02019, EC 1.17.4.1). Catalysed by ribonucleoside-diphosphate reductase alpha chain: Thimo_2162, Thimo_1213; ribonucleoside-diphosphate reductase beta chain: Thimo_1698.
4) dGDP => dGTP. ATP + dGDP <=> ADP + dGTP (R01857, EC 2.7.4.6). Catalysed by nucleoside-diphosphate kinase: Thimo_1894.
5) New starting compound: CDP => dCDP. dCDP + Thioredoxin disulfide + H2O <=> Thioredoxin + CDP (R02024, EC 1.17.4.1). Catalysed by ribonucleoside-diphosphate reductase alpha chain: Thimo_2162, Thimo_1213; ribonucleoside-diphosphate reductase beta chain: Thimo_1698.
6) dCDP <=> dCTP. ATP + dCDP <=> ADP + dCTP (R02326, EC 2.7.4.6). Catalysed by nucleoside-diphosphate kinase: Thimo_1894.
7) New starting compound: UDP => dUDP. Reaction R02018 (Thimo_2162, Thimo_1213, Thimo_1698), as in step 1 of module M00938.
8) dUDP <=> dUTP. Reaction R02331 (Thimo_1894), as in step 2 of module M00938.

## De novo pyrimidine biosynthesis, glutamine (+ PRPP) => UMP (module M00051, partly present)
1) L-Glutamine => Carbamoyl phosphate. 2 ATP + L-Glutamine + HCO3- + H2O <=> 2 ADP + Orthophosphate + L-Glutamate + Carbamoyl phosphate (R00575, EC 6.3.5.5). Catalysed by carbamoyl-phosphate synthase large subunit: Thimo_0297; carbamoyl-phosphate synthase small subunit: Thimo_0298.
2) Carbamoyl phosphate => N-Carbamoyl-L-aspartate. Carbamoyl phosphate + L-Aspartate <=> Orthophosphate + N-Carbamoyl-L-aspartate (R01397, EC 2.1.3.2). Catalysed by aspartate carbamoyltransferase catalytic subunit: Thimo_2556.
3) N-Carbamoyl-L-aspartate <=> (S)-Dihydroorotate. (S)-Dihydroorotate + H2O <=> N-Carbamoyl-L-aspartate (R01993, EC 3.5.2.3). Catalysed by dihydroorotase: Thimo_2281, Thimo_2557.
4) (S)-Dihydroorotate <=> Orotate. (S)-Dihydroorotate + Fumarate <=> Orotate + Succinate (R01867, EC 1.3.98.1). Catalysed by dihydroorotate dehydrogenase (fumarate): Thimo_1403. Alternatively: (S)-Dihydroorotate + NAD+ <=> Orotate + H+ + NADH (R01869, EC 1.3.1.14). Catalysed by dihydroorotate dehydrogenase electron transfer subunit: Thimo_2558; dihydroorotate dehydrogenase (NAD+) catalytic subunit: Thimo_3676.
5) Orotate + 5-Phospho-alpha-D-ribose 1-diphosphate <=> Orotidine 5'-phosphate. Orotidine 5'-phosphate + Diphosphate <=> Orotate + 5-Phospho-alpha-D-ribose 1-diphosphate (R01870, EC 2.4.2.10). Catalysed by orotate phosphoribosyltransferase: Thimo_0744.
6) Orotidine 5'-phosphate => UMP. Orotidine 5'-phosphate <=> UMP + CO2 (R00965, EC 4.1.1.23). Catalysed by orotidine-5'-phosphate decarboxylase: Thimo_1712.

## Further reactions
- 3-Oxopropanoate => 3-Hydroxypropanoate. 3-Hydroxypropanoate + NADP+ <=> 3-Oxopropanoate + NADPH + H+ (R09289, EC 1.1.1.-). Catalysed by 3-hydroxypropanoate dehydrogenase: Thimo_1885.
- Uracil => UMP. UMP + Diphosphate <=> Uracil + 5-Phospho-alpha-D-ribose 1-diphosphate (R00966, EC 2.4.2.9). Catalysed by pyrimidine operon attenuation protein / uracil phosphoribosyltransferase: Thimo_2555.
- UMP => Uridine. UMP + H2O <=> Uridine + Orthophosphate (R00963, EC 3.1.3.5). Catalysed by 5'-nucleotidase: Thimo_2225; 5'/3'-nucleotidase: Thimo_1329.
- dUMP => dUDP. ATP + dUMP <=> ADP + dUDP (R02098, EC 2.7.4.9). Catalysed by dTMP kinase: Thimo_2375.
- dUMP => Deoxyuridine. dUMP + H2O <=> Deoxyuridine + Orthophosphate (R02102, EC 3.1.3.5). Catalysed by 5'-nucleotidase: Thimo_2225; 5'/3'-nucleotidase: Thimo_1329.
- Deoxyuridine <=> Uracil. Deoxyuridine + Orthophosphate <=> Uracil + 2-Deoxy-D-ribose 1-phosphate (R02484, EC 2.4.2.4). Catalysed by thymidine phosphorylase: Thimo_3607.
- dTMP => Thymidine. dTMP + H2O <=> Thymidine + Orthophosphate (R01569, EC 3.1.3.5). Catalysed by 5'-nucleotidase: Thimo_2225; 5'/3'-nucleotidase: Thimo_1329.
- Thymidine <=> Thymine + 2-Deoxy-D-ribose 1-phosphate. Thymidine + Orthophosphate <=> Thymine + 2-Deoxy-D-ribose 1-phosphate (R01570, EC 2.4.2.4). Catalysed by thymidine phosphorylase: Thimo_3607.
- dTTP => dTMP. dTTP + H2O <=> dTMP + Diphosphate (R11323, EC 3.6.1.9, 3.6.1.-). Catalysed by nucleoside triphosphate diphosphatase: Thimo_0737; nucleoside triphosphate pyrophosphatase: Thimo_2599.
- UTP => UMP. UTP + H2O <=> UMP + Diphosphate (R00662, EC 3.6.1.9, 3.6.1.-). Catalysed by nucleoside triphosphate diphosphatase: Thimo_0737; nucleoside triphosphate pyrophosphatase: Thimo_2599.
- UTP => dUTP. UTP + Formate <=> dUTP + CO2 + H2O (R11635, EC 1.1.98.6). Catalysed by ribonucleoside-triphosphate reductase (formate): Thimo_3465.
- CTP => CMP. CTP + H2O <=> CMP + Diphosphate (R00515, EC 3.6.1.9, 3.6.1.-). Catalysed by nucleoside triphosphate diphosphatase: Thimo_0737; nucleoside triphosphate pyrophosphatase: Thimo_2599.
- CMP => Cytidine. CMP + H2O <=> Cytidine + Orthophosphate (R00511, EC 3.1.3.5). Catalysed by 5'-nucleotidase: Thimo_2225; 5'/3'-nucleotidase: Thimo_1329.
- CMP <=> CDP. ATP + CMP <=> ADP + CDP (R00512, EC 2.7.4.25). Catalysed by CMP/dCMP kinase: Thimo_1877.
- dCMP => Deoxycytidine. dCMP + H2O <=> Deoxycytidine + Orthophosphate (R01664, EC 3.1.3.5). Catalysed by 5'-nucleotidase: Thimo_2225; 5'/3'-nucleotidase: Thimo_1329.
- Deoxycytidine => dCMP. ATP + Deoxycytidine <=> ADP + dCMP (R01666, EC 2.7.1.74). Catalysed by deoxyadenosine/deoxycytidine kinase: Thimo_0867.
- dCMP <=> dCDP. ATP + dCMP <=> ADP + dCDP (R01665, EC 2.7.4.25). Catalysed by CMP/dCMP kinase: Thimo_1877.
- 2'-Deoxy-5-hydroxymethylcytidine-5'-diphosphate => 2'-Deoxy-5-hydroxymethylcytidine-5'-triphosphate. 2'-Deoxy-5-hydroxymethylcytidine-5'-diphosphate + ATP <=> 2'-Deoxy-5-hydroxymethylcytidine-5'-triphosphate + ADP (R00139, EC 2.7.4.6). Catalysed by nucleoside-diphosphate kinase: Thimo_1894.
- dCTP => dUTP. dCTP + H2O <=> dUTP + Ammonia (R02325, EC 3.5.4.13). Catalysed by dCTP deaminase: Thimo_2629.
- CTP => dCTP. CTP + Formate <=> dCTP + CO2 + H2O (R11636, EC 1.1.98.6). Catalysed by ribonucleoside-triphosphate reductase (formate): Thimo_3465.
- 3'-UMP => Uridine. 3'-UMP + H2O <=> Uridine + Orthophosphate (R01877, EC 3.1.3.6). Catalysed by 5'/3'-nucleotidase: Thimo_1329.
- 3'-CMP => Cytidine. 3'-CMP + H2O <=> Cytidine + Orthophosphate (R02370, EC 3.1.3.6). Catalysed by 5'/3'-nucleotidase: Thimo_1329.

## Modules complete in this genome
- Pyrimidine ribonucleotide biosynthesis, UMP => UDP/UTP,CDP/CTP (M00052)
- Deoxyribonucleotide biosynthesis, ADP/GDP/CDP/UDP => dATP/dGTP/dCTP/dUTP (M00053)
- Pyrimidine deoxyribonucleotide biosynthesis, UDP => dTTP (M00938)
